L-lysine biosynthesis via DAP pathway in secondary endosymbiont of Trabutina mannipara

Class: Amino-acid biosynthesis. Proteins placed by automatic annotation (unreviewed entries).

Sub-pathway: (S)-tetrahydrodipicolinate from L-aspartate
Step 2 of 4: aspartate-semialdehyde dehydrogenase (EC 1.2.1.11). Genes: asd (TRABTM_A_01620, A0A1C3L427)
  L-aspartate 4-semialdehyde + phosphate + NADP(+) = 4-phospho-L-aspartate + NADPH + H(+) [RHEA:24284]
Step 4 of 4: 4-hydroxy-tetrahydrodipicolinate reductase (EC 1.17.1.8). Genes: dapB (TRABTM_A_00740, A0A1C3L402)
  (S)-2,3,4,5-tetrahydrodipicolinate + NAD(+) + H2O = (2S,4S)-4-hydroxy-2,3,4,5-tetrahydrodipicolinate + NADH + H(+) [RHEA:35323]
  (S)-2,3,4,5-tetrahydrodipicolinate + NADP(+) + H2O = (2S,4S)-4-hydroxy-2,3,4,5-tetrahydrodipicolinate + NADPH + H(+) [RHEA:35331]
